Organism: Geobacillus genomosp. 3. Proteins placed by automatic annotation (unreviewed entries).

Sub-pathway: (R)-pantoate from 3-methyl-2-oxobutanoate
Step 1 of 2: 3-methyl-2-oxobutanoate hydroxymethyltransferase (EC 2.1.2.11). Genes: panB (M493_11215, S5ZPU0)
  (6R)-5,10-methylene-5,6,7,8-tetrahydrofolate + 3-methyl-2-oxobutanoate + H2O = 2-dehydropantoate + (6S)-5,6,7,8-tetrahydrofolate [RHEA:11824]
Step 2 of 2: 2-dehydropantoate 2-reductase (EC 1.1.1.169). Genes: M493_05630 (S5YXK7), M493_03195 (S5Z1U7)
  (R)-pantoate + NADP(+) = 2-dehydropantoate + NADPH + H(+) [RHEA:16233]

Sub-pathway: beta-alanine from L-aspartate
Step 1 of 1: aspartate 1-decarboxylase (EC 4.1.1.11). Genes: panD (M493_11205, S6A2S3)
  L-aspartate + H(+) = beta-alanine + CO2 [RHEA:19497]

Sub-pathway: (R)-pantothenate from (R)-pantoate and beta-alanine
Step 1 of 1: pantoate--beta-alanine ligase (AMP-forming) (EC 6.3.2.1). Genes: panC (M493_11210, S5Z6J0)
  (R)-pantoate + beta-alanine + ATP = (R)-pantothenate + AMP + diphosphate + H(+) [RHEA:10912]

Pathway: (R)-pantothenate biosynthesis (cofactor biosynthesis) in Geobacillus genomosp. 3.
